CDP-diacylglycerol biosynthesis in [Clostridium] ultunense Esp

Class: Phospholipid metabolism. Proteins placed by automatic annotation (unreviewed entries).

Sub-pathway: CDP-diacylglycerol from sn-glycerol 3-phosphate
Step 3 of 3: phosphatidate cytidylyltransferase (EC 2.7.7.41). Genes: CUESP1_1688 (M1ZGV8)
  a 1,2-diacyl-sn-glycero-3-phosphate + CTP + H(+) = a CDP-1,2-diacyl-sn-glycerol + diphosphate [RHEA:16229]
